Pyridoxine 5'-phosphate biosynthesis in Stenotrophomonas beteli

Class: Cofactor biosynthesis. Proteins placed by automatic annotation (unreviewed entries).

Sub-pathway: pyridoxine 5'-phosphate from D-erythrose 4-phosphate
Step 3 of 5: phosphoserine transaminase (EC 2.6.1.52). Genes: serC (ARC23_00105, A0A0R0BI76)
  O-phospho-L-serine + 2-oxoglutarate = 3-phosphooxypyruvate + L-glutamate [RHEA:14329]
  4-(phosphooxy)-L-threonine + 2-oxoglutarate = (R)-3-hydroxy-2-oxo-4-phosphooxybutanoate + L-glutamate [RHEA:16573]
Step 4 of 5: 4-hydroxythreonine-4-phosphate dehydrogenase (EC 1.1.1.262). Genes: pdxA (ARC23_19850, A0A0R0AZA7)
  4-(phosphooxy)-L-threonine + NAD(+) = 3-amino-2-oxopropyl phosphate + CO2 + NADH [RHEA:32275]
Step 5 of 5: pyridoxine 5'-phosphate synthase (EC 2.6.99.2). Genes: pdxJ (ARC23_16410, A0A0R0B3W4)
  3-amino-2-oxopropyl phosphate + 1-deoxy-D-xylulose 5-phosphate = pyridoxine 5'-phosphate + phosphate + 2 H2O + H(+) [RHEA:15265]
